Ethanolamine degradation in Frankia canadensis

Class: Amine and polyamine degradation. Proteins placed by automatic annotation (unreviewed entries).

Member: ethanolamine ammonia-lyase (EC 4.3.1.7). Genes: eutC (FRACA_260021, A0A2I2KSC1), eutB (FRACA_260019, A0A2I2KSF5)
  ethanolamine = acetaldehyde + NH4(+) [RHEA:15313]
